A KEGG organism pathway
Organism: Kluyveromyces lactis (Eukaryotes > Fungi > Ascomycetes > Saccharomycetes)
Genes are placed on KEGG's reference pathway by orthology. The organism may not use every step.

Reactions
* 2-Aminoethylphosphonate => CMP-2-aminoethylphosphonate. CTP + 2-Aminoethylphosphonate <=> Diphosphate + CMP-2-aminoethylphosphonate (R04247, EC 2.7.7.14). Catalysed by ethanolamine-phosphate cytidylyltransferase: KLLA0_C18139g.
* N-Trimethyl-2-aminoethylphosphonate => CMP-N-trimethyl-2-aminoethylphosphonate. CTP + N-Trimethyl-2-aminoethylphosphonate <=> Diphosphate + CMP-N-trimethyl-2-aminoethylphosphonate (R02590, EC 2.7.7.15). Catalysed by choline-phosphate cytidylyltransferase: KLLA0_E16611g.
* CMP-N-trimethyl-2-aminoethylphosphonate => Diacylglyceryl-N-trimethyl-2-aminoethylphosphonate. CMP-N-trimethyl-2-aminoethylphosphonate + 1,2-Diacyl-sn-glycerol <=> CMP + Diacylglyceryl-N-trimethyl-2-aminoethylphosphonate (R04922, EC 2.7.8.2). Catalysed by diacylglycerol cholinephosphotransferase: KLLA0_F24354g.

This pathway is Phosphonate and phosphinate metabolism - Kluyveromyces lactis.
KEGG pathway kla00440
Class: Metabolism > Metabolism of other amino acids

Natural products containing carbon-phosphorous bonds, so-called C-P compounds, are derivatives of phosphonate and phosphinate with substitution of alkyl group for hydrogen of phosphorus-hydrogen bonds. C-P compounds have been found in many organisms, but only protists and bacteria, mostly Actinobacteria, have biosynthetic capacity. A common reaction in the biosynthetic pathway is C-P bond forming reaction from phosphoenolpyruvate (PEP) to phosphonopyruvate (PnPy) catalyzed by PEP phosphomutase. 2-Aminoethylphosphonate (AEP) is the most abundant C-P compound in the natural world. AEP derivatives include phosphonoprotein, phosphonoglycan, and phosphonolipid. Other known C-P compounds are bioactive substances used in medicine (antibiotics) and agriculture (herbicide) such as fosfomycin, FR-33289, rhizocticin, and bialaphos.
